Organism: Capsicum annuum
Source: MapMan bin assignment (PLAZA 5.0)

Genes assigned to this bin (2):
- CAN.G111.49
- CAN.G786.10

MapMan bin: Carbohydrate metabolism > sucrose metabolism > biosynthesis > cytosolic triose-phosphate isomerase
Identifier: 3.1.2.1
Parent bin: Carbohydrate metabolism > sucrose metabolism > biosynthesis
